FAD biosynthesis in Dickeya parazeae Ech586

Class: Cofactor biosynthesis. Proteins placed by automatic annotation (unreviewed entries).

Sub-pathway: FAD from FMN
Step 1 of 1: FAD synthase (EC 2.7.7.2); riboflavin kinase (EC 2.7.1.26). Genes: Dd586_3589 (D2BWR6)
  FMN + ATP + H(+) = FAD + diphosphate [RHEA:17237]
  riboflavin + ATP = FMN + ADP + H(+) [RHEA:14357]
